Organism: Mus musculus (translated from human by orthology)
Evidence: text mining, prediction, high-throughput screens or automatic expansion of pathway diagrams; not curated as such by hand

Text-mined or predicted regulation:
1. Transcription factors without a cited paper, each regulates transcription of [this gene product]: Cebpa, Ctcf, Foxa1, Gata2, Hnf4a, Sox2, Tfap2c [PAZAR, DoRothEA confidence D]; Gata6 [ReMap, DoRothEA confidence D]

Target: Morc4
Identifier: Q8BMD7
Protein name: MORC family CW-type zinc finger protein 4